One subsystem of ecModel_batch_improved (Yeast-Species-GEMs, ec_Eremothecium_sinecaudum_GEM), a genome-scale metabolic model of Eremothecium sinecaudum: 38 reactions and 17 genes.

- 5'-phosphoribosyl-4-(N-succinocarboxamide)-5-aminoimidazole → AICAR + fumarate in the cytoplasm. adenylosuccinate lyase (AICAR) (EC 4.3.2.2), encoded by A0A109UX25_9SACH.
- AMP + fumarate → adenylo-succinate in the cytoplasm. adenylosuccinate lyase (reversible) (EC 4.3.2.2), encoded by A0A109UX25_9SACH.
- adenylo-succinate → AMP + fumarate in the cytoplasm. adenylosuccinate lyase (EC 4.3.2.2), encoded by A0A109UX25_9SACH.
- fumarate + L-arginine → (N(omega)-L-arginino)succinic acid in the cytoplasm. argininosuccinate lyase (reversible) (EC 4.3.2.1), encoded by A0A109V016_9SACH.
- (N(omega)-L-arginino)succinic acid → fumarate + L-arginine in the cytoplasm. argininosuccinate lyase (EC 4.3.2.1), encoded by A0A109V016_9SACH.
- (N(omega)-L-arginino)succinic acid + AMP + diphosphate + H+ → ATP + L-aspartate + L-citrulline in the cytoplasm. argininosuccinate synthase (reversible) (EC 6.3.4.5), encoded by A0A120K181_9SACH.
- ATP + L-aspartate + L-citrulline → (N(omega)-L-arginino)succinic acid + AMP + diphosphate + H+ in the cytoplasm. argininosuccinate synthase (EC 6.3.4.5), encoded by A0A120K181_9SACH.
- ATP + H2O + L-aspartate + L-glutamine → AMP + diphosphate + H+ + L-asparagine + L-glutamate in the cytoplasm. asparagine synthase (glutamine-hydrolysing) (EC 6.3.5.4), encoded by AW171_hschr63947.
- H2O + L-asparagine → ammonium + L-aspartate in the cytoplasm. L-asparaginase (EC 3.5.1.1), encoded by A0A120K1U2_9SACH.
- carbamoyl phosphate + L-aspartate → H+ + N-carbamoyl-L-aspartate + phosphate in the cytoplasm. aspartate carbamoyltransferase (EC 2.1.3.2, 6.3.5.5), encoded by A0A120K188_9SACH.
- GTP + IMP + L-aspartate + 5.0505e-05 prot_A0A109UXP3 → adenylo-succinate + GDP + 2 H+ + phosphate in the cytoplasm. adenylosuccinate synthase (No1), encoded by A0A109UXP3_9SACH.
- 2-oxoglutarate + L-aspartate → pmet_r_0216 in the cytoplasm. aspartate transaminase (arm), encoded by A0A0X8HUJ6_9SACH or A0A125RDX8_9SACH.
- pmet_r_0216 + 8.6266e-07 prot_A0A0X8HUJ6 → L-glutamate + oxaloacetate in the cytoplasm. aspartate transaminase (No1), encoded by A0A0X8HUJ6_9SACH.
- H2O + L-glutamate + NAD + 1.1574e-05 prot_A0A0X8HVJ3 → 2-oxoglutarate + ammonium + H+ + NADH in the cytoplasm. glutamate dehydrogenase (NAD) (No1), encoded by A0A0X8HVJ3_9SACH.
- 2-oxoglutarate + H+ + L-glutamine + NADH → 2 L-glutamate + NAD in the cytoplasm. glutamate synthase (NADH2) (EC 1.4.1.14), encoded by A0A109UYQ4_9SACH.
- ammonium + ATP + L-glutamate + 3.9124e-05 prot_A0A0X8HWV9 → ADP + H+ + L-glutamine + phosphate in the cytoplasm. glutamine synthetase (No1), encoded by A0A0X8HWV9_9SACH.
- D-fructose 6-phosphate + L-glutamine → alpha-D-glucosamine 6-phosphate + L-glutamate in the cytoplasm. glutamine-fructose-6-phosphate transaminase (EC 2.6.1.16), encoded by AW171_hschr2389.
- L-glutamate + oxaloacetate → pmet_r_0216_REV in the cytoplasm. aspartate transaminase (reversible) (arm), encoded by A0A0X8HUJ6_9SACH or A0A125RDX8_9SACH.
- 4.8393e-07 prot_A0A0X8HUJ6 + pmet_r_0216_REV → 2-oxoglutarate + L-aspartate in the cytoplasm. aspartate transaminase (reversible) (No1), encoded by A0A0X8HUJ6_9SACH.
- 2-oxoglutarate + erythro-4-hydroxy-L-glutamic acid + 8.6266e-07 prot_A0A0X8HUJ6 → 4-hydroxy-2-oxoglutarate + L-glutamate in the cytoplasm. L-erythro-4-hydroxyglutamate:2-oxoglutarate aminotransferase (No1), encoded by A0A0X8HUJ6_9SACH.
- 4.8393e-07 prot_A0A125RDX8 + pmet_r_0216_REV → 2-oxoglutarate + L-aspartate in the cytoplasm. aspartate transaminase (reversible) (No2), encoded by A0A125RDX8_9SACH.
- H2O + L-glutamine + PRPP + 0.0023148 prot_A0A0X8HV53 → 5-phosphoribosylamine + diphosphate + L-glutamate in the cytoplasm. phosphoribosylpyrophosphate amidotransferase (No1), encoded by A0A0X8HV53_9SACH.
- pmet_r_0216 + 8.6266e-07 prot_A0A125RDX8 → L-glutamate + oxaloacetate in the cytoplasm. aspartate transaminase (No2), encoded by A0A125RDX8_9SACH.
- H2O + NADP(+) + succinic semialdehyde + 1.5783e-06 prot_A0A109UYA4 → 2 H+ + NADPH + succinate in the cytoplasm. succinate-semialdehyde dehydrogenase (NADP) (No1), encoded by A0A109UYA4_9SACH.
- L-glutamate + oxaloacetate → 2-oxoglutarate + L-aspartate in the mitochondrion. aspartate transaminase (EC 2.6.1.1), encoded by A0A125RDX8_9SACH.
- 2-oxoglutarate + L-alanine → L-glutamate + pyruvate in the mitochondrion. L-alanine transaminase (EC 2.6.1.2), encoded by AW171_hschr2447.
- L-glutamate + pyruvate → 2-oxoglutarate + L-alanine in the mitochondrion. L-alanine transaminase (reversible) (EC 2.6.1.2), encoded by AW171_hschr2447.
- 2-oxoglutarate + erythro-4-hydroxy-L-glutamic acid → 4-hydroxy-2-oxoglutarate + L-glutamate in the mitochondrion. L-erythro-4-hydroxyglutamate:2-oxoglutarate aminotransferase (EC 2.6.1.1), encoded by A0A125RDX8_9SACH.
- H+ [mitochondrion] + L-glutamate [mitochondrion] + NADH [mitochondrion] + 0.00018519 prot_A0A109UXD0 [cytoplasm] → 1-pyrroline-5-carboxylate [mitochondrion] + 2 H2O [mitochondrion] + NAD [mitochondrion]. 1-pyrroline-5-carboxylate dehydrogenase (reversible) (No1), encoded by A0A109UXD0_9SACH.
- 1-pyrroline-5-carboxylate [mitochondrion] + 2 H2O [mitochondrion] + NAD [mitochondrion] + 0.00018519 prot_A0A109UXD0 [cytoplasm] → H+ [mitochondrion] + L-glutamate [mitochondrion] + NADH [mitochondrion]. 1-pyrroline-5-carboxylate dehydrogenase (No1), encoded by A0A109UXD0_9SACH.
- 2-oxoglutarate [peroxisome] + L-aspartate [peroxisome] + 8.6266e-07 prot_A0A0X8HUJ6 [cytoplasm] → L-glutamate [peroxisome] + oxaloacetate [peroxisome]. aspartate transaminase (No1), encoded by A0A0X8HUJ6_9SACH.
- 3-(4-hydroxyphenyl)pyruvate [peroxisome] + L-glutamate [peroxisome] + 1.9841e-05 prot_A0A0X8HUJ6 [cytoplasm] → 2-oxoglutarate [peroxisome] + L-tyrosine [peroxisome]. tyrosine transaminase (No1), encoded by A0A0X8HUJ6_9SACH.
- 2-oxoglutarate [peroxisome] + erythro-4-hydroxy-L-glutamic acid [peroxisome] + 8.6266e-07 prot_A0A0X8HUJ6 [cytoplasm] → 4-hydroxy-2-oxoglutarate [peroxisome] + L-glutamate [peroxisome]. L-erythro-4-hydroxyglutamate:2-oxoglutarate aminotransferase (No1), encoded by A0A0X8HUJ6_9SACH.
- L-glutamate [peroxisome] + oxaloacetate [peroxisome] + 4.8393e-07 prot_A0A0X8HUJ6 [cytoplasm] → 2-oxoglutarate [peroxisome] + L-aspartate [peroxisome]. aspartate transaminase (reversible) (No1), encoded by A0A0X8HUJ6_9SACH.
- 1-pyrroline-3-hydroxy-5-carboxylic acid [mitochondrion] + 2 H2O [mitochondrion] + NAD [mitochondrion] + 0.00018519 prot_A0A109UXD0 [cytoplasm] → erythro-4-hydroxy-L-glutamic acid [mitochondrion] + H+ [mitochondrion] + NADH [mitochondrion]. L-1-pyrroline-3-hydroxy-5-carboxylate dehydrogenase (No1), encoded by A0A109UXD0_9SACH.
- erythro-4-hydroxy-L-glutamic acid [mitochondrion] + H+ [mitochondrion] + NADH [mitochondrion] + 0.00018519 prot_A0A109UXD0 [cytoplasm] → 1-pyrroline-3-hydroxy-5-carboxylic acid [mitochondrion] + 2 H2O [mitochondrion] + NAD [mitochondrion]. L-1-pyrroline-3-hydroxy-5-carboxylate dehydrogenase (reversible) (No1), encoded by A0A109UXD0_9SACH.
- erythro-4-hydroxy-L-glutamic acid [mitochondrion] + 2 H+ [mitochondrion] + NADH [mitochondrion] + 0.00018519 prot_A0A109UXD0 [cytoplasm] → H2O [mitochondrion] + L-4-hydroxyglutamic semialdehyde [mitochondrion] + NAD [mitochondrion]. L-4-hydroxyglutamate semialdehyde dehydrogenase (reversible) (No1), encoded by A0A109UXD0_9SACH.
- H2O [mitochondrion] + L-4-hydroxyglutamic semialdehyde [mitochondrion] + NAD [mitochondrion] + 0.00018519 prot_A0A109UXD0 [cytoplasm] → erythro-4-hydroxy-L-glutamic acid [mitochondrion] + 2 H+ [mitochondrion] + NADH [mitochondrion]. L-4-hydroxyglutamate semialdehyde dehydrogenase (No1), encoded by A0A109UXD0_9SACH.

Subsystem: Alanine, aspartate and glutamate metabolism